Organism: Tarenaya hassleriana
Source: MapMan bin assignment (PLAZA 5.0)

Genes assigned to this bin (1):
- THA.LOC104822674

MapMan bin: RNA biosynthesis > RNA polymerase II-dependent transcription > transcription co-activation > TFIId complex > component TAF7
Identifier: 15.3.4.2.5
Parent bin: RNA biosynthesis > RNA polymerase II-dependent transcription > transcription co-activation > TFIId complex
